Nicotinate and nicotinamide metabolism - Methanospirillum hungatei
KEGG pathway mhu00760
Organism: Methanospirillum hungatei (Prokaryotes > Archaea > Methanobacteriota > Methanospirillum)
The steps and any description are KEGG's general ones. This genome's genes are matched to them by orthology.
Class: Metabolism > Metabolism of cofactors and vitamins

NAD biosynthesis, aspartate => quinolinate => NAD (module M00115, partly present):
(1) L-Aspartate => Iminoaspartate. L-Aspartate + NAD+ <=> Iminoaspartate + NADH + H+ (R07410, EC 1.4.1.21). Catalysed by aspartate dehydrogenase: Mhun_2354. Alternatively: L-Aspartate + NADP+ <=> Iminoaspartate + NADPH + H+ (R07407, EC 1.4.1.21). Catalysed by aspartate dehydrogenase: Mhun_2354.
(2) Iminoaspartate => Quinolinate. Reaction R04292. No gene is listed for this step.
(3) Quinolinate => Nicotinate D-ribonucleotide. Nicotinate D-ribonucleotide + Diphosphate + CO2 <=> Quinolinate + 5-Phospho-alpha-D-ribose 1-diphosphate (R03348, EC 2.4.2.19). Catalysed by nicotinate-nucleotide pyrophosphorylase (carboxylating): Mhun_2352.
(4) Nicotinate D-ribonucleotide <=> Deamino-NAD+. ATP + Nicotinate D-ribonucleotide <=> Diphosphate + Deamino-NAD+ (R03005, EC 2.7.7.1). Catalysed by nicotinamide-nucleotide adenylyltransferase: Mhun_2915.
(5) Deamino-NAD+ => NAD+. ATP + Deamino-NAD+ + Ammonia <=> AMP + Diphosphate + NAD+ (R00189, EC 6.3.1.5). Catalysed by NAD+ synthase: Mhun_2601.

Further reactions:
* Nicotinate D-ribonucleotide <=> Nicotinate. Nicotinate D-ribonucleotide + Diphosphate + ADP + Orthophosphate <=> Nicotinate + 5-Phospho-alpha-D-ribose 1-diphosphate + ATP + H2O + H+ (R01724, EC 6.3.4.21). Catalysed by nicotinate phosphoribosyltransferase: Mhun_2593.
* Nicotinate D-ribonucleotide => Nicotinate D-ribonucleoside. Nicotinate D-ribonucleotide + H2O <=> Nicotinate D-ribonucleoside + Orthophosphate (R03346, EC 3.1.3.5). Catalysed by 5'-nucleotidase: Mhun_2724; 5'/3'-nucleotidase: Mhun_0570.
* Deamino-NAD+ => Nicotinate D-ribonucleotide. Deamino-NAD+ + H2O <=> AMP + Nicotinate D-ribonucleotide (R03004, EC 3.6.1.22). Catalysed by NAD+ diphosphatase: Mhun_1582.
* NAD+ => Nicotinamide D-ribonucleotide. NAD+ + H2O <=> AMP + Nicotinamide D-ribonucleotide (R00103, EC 3.6.1.22). Catalysed by NAD+ diphosphatase: Mhun_1582.
* Nicotinamide D-ribonucleotide <=> NAD+. ATP + Nicotinamide D-ribonucleotide <=> Diphosphate + NAD+ (R00137, EC 2.7.7.1). Catalysed by nicotinamide-nucleotide adenylyltransferase: Mhun_2915.
* NAD+ => NADP+. ATP + NAD+ <=> ADP + NADP+ (R00104, EC 2.7.1.23). Catalysed by NAD+ kinase: Mhun_0902.
* Nicotinamide D-ribonucleotide => Nicotinamide-beta-riboside. Nicotinamide D-ribonucleotide + H2O <=> Nicotinamide-beta-riboside + Orthophosphate (R02323, EC 3.1.3.5). Catalysed by 5'-nucleotidase: Mhun_2724; 5'/3'-nucleotidase: Mhun_0570.

Other genes on the map:
* Mhun_2202: quinolinate synthetase
* Mhun_2353: quinolinate synthetase
* Mhun_2656: hypothetical protein
